Transport, Inner Membrane in Actinomyces vaccimaxillae DSM 15804
Subsystem of EMBL GEMs Actinomyces vaccimaxillae DSM 15804, a genome-scale metabolic model of Actinomyces vaccimaxillae DSM 15804. It holds 84 reactions and 41 genes.
The model file names no subsystems; reactions are grouped by the subsystem or pathway that their identifiers have in BiGG, VMH, KEGG or MetaCyc, so a group may be only a fragment of its pathway.

- 2-Acyl-sn-glycero-3-phosphoethanolamine (n-C12:0) [periplasm] => 2-Acyl-sn-glycero-3-phosphoethanolamine (n-C12:0) [cytosol]. 2-Acyl-sn-glycero-3-phosphoethanolamine (n-C12:0) transporter via facilitated diffusion (periplasm), no gene assigned.
- 2-Acyl-sn-glycero-3-phosphoethanolamine (n-C14:0) [periplasm] => 2-Acyl-sn-glycero-3-phosphoethanolamine (n-C14:0) [cytosol]. 2-Acyl-sn-glycero-3-phosphoethanolamine (n-C14:0) transporter via facilitated diffusion (periplasm), no gene assigned.
- 2-Acyl-sn-glycero-3-phosphoethanolamine (n-C14:1) [periplasm] => 2-Acyl-sn-glycero-3-phosphoethanolamine (n-C14:1) [cytosol]. 2-Acyl-sn-glycero-3-phosphoethanolamine (n-C14:1) transporter via facilitated diffusion (periplasm), no gene assigned.
- 2-Acyl-sn-glycero-3-phosphoethanolamine (n-C16:0) [periplasm] => 2-Acyl-sn-glycero-3-phosphoethanolamine (n-C16:0) [cytosol]. 2-Acyl-sn-glycero-3-phosphoethanolamine (n-C16:0) transporter via facilitated diffusion (periplasm), no gene assigned.
- 2-Acyl-sn-glycero-3-phosphoethanolamine (n-C16:1) [periplasm] => 2-Acyl-sn-glycero-3-phosphoethanolamine (n-C16:1) [cytosol]. 2-Acyl-sn-glycero-3-phosphoethanolamine (n-C16:1) transporter via facilitated diffusion (periplasm), no gene assigned.
- 2-Acyl-sn-glycero-3-phosphoethanolamine (n-C18:0) [periplasm] => 2-Acyl-sn-glycero-3-phosphoethanolamine (n-C18:0) [cytosol]. 2-Acyl-sn-glycero-3-phosphoethanolamine (n-C18:0) transporter via facilitated diffusion (periplasm), no gene assigned.
- 2-Acyl-sn-glycero-3-phosphoethanolamine (n-C18:1) [periplasm] => 2-Acyl-sn-glycero-3-phosphoethanolamine (n-C18:1) [cytosol]. 2-Acyl-sn-glycero-3-phosphoethanolamine (n-C18:1) transporter via facilitated diffusion (periplasm), no gene assigned.
- 2-Acyl-sn-glycero-3-phosphoglycerol (n-C12:0) [periplasm] => 2-Acyl-sn-glycero-3-phosphoglycerol (n-C12:0) [cytosol]. 2-Acyl-sn-glycero-3-phosphoglycerol (n-C12:0) transporter via facilitated diffusion (periplasm), no gene assigned.
- 2-Acyl-sn-glycero-3-phosphoglycerol (n-C14:0) [periplasm] => 2-Acyl-sn-glycero-3-phosphoglycerol (n-C14:0) [cytosol]. 2-Acyl-sn-glycero-3-phosphoglycerol (n-C14:0) transporter via facilitated diffusion (periplasm), no gene assigned.
- 2-Acyl-sn-glycero-3-phosphoglycerol (n-C14:1) [periplasm] => 2-Acyl-sn-glycero-3-phosphoglycerol (n-C14:1) [cytosol]. 2-Acyl-sn-glycero-3-phosphoglycerol (n-C14:1) transporter via facilitated diffusion (periplasm), no gene assigned.
- 2-Acyl-sn-glycero-3-phosphoglycerol (n-C16:0) [periplasm] => 2-Acyl-sn-glycero-3-phosphoglycerol (n-C16:0) [cytosol]. 2-Acyl-sn-glycero-3-phosphoglycerol (n-C16:0) transporter via facilitated diffusion (periplasm), no gene assigned.
- 2-Acyl-sn-glycero-3-phosphoglycerol (n-C16:1) [periplasm] => 2-Acyl-sn-glycero-3-phosphoglycerol (n-C16:1) [cytosol]. 2-Acyl-sn-glycero-3-phosphoglycerol (n-C16:1) transporter via facilitated diffusion (periplasm), no gene assigned.
- 2-Acyl-sn-glycero-3-phosphoglycerol (n-C18:0) [periplasm] => 2-Acyl-sn-glycero-3-phosphoglycerol (n-C18:0) [cytosol]. 2-Acyl-sn-glycero-3-phosphoglycerol (n-C18:0) transporter via facilitated diffusion (periplasm), no gene assigned.
- 2-Acyl-sn-glycero-3-phosphoglycerol (n-C18:1) [periplasm] => 2-Acyl-sn-glycero-3-phosphoglycerol (n-C18:1) [cytosol]. 2-Acyl-sn-glycero-3-phosphoglycerol (n-C18:1) transporter via facilitated diffusion (periplasm), no gene assigned.
- H+ [periplasm] + 3-Oxoadipate [periplasm] <=> H+ [cytosol] + 3-Oxoadipate [cytosol]. 3OXOADPt LPAREN pp RPAREN, no gene assigned.
- H+ [periplasm] + 4-Hydroxyphenylacetate [periplasm] => H+ [cytosol] + 4-Hydroxyphenylacetate [cytosol]. 4 hydroxyphenylacetate transport in via proton symport periplasm, encoded by WP_022868989.1.
- 5-Dehydro-D-gluconate [periplasm] + H+ [periplasm] <=> 5-Dehydro-D-gluconate [cytosol] + H+ [cytosol]. 5-Dehydro-D-gluconate transport via proton symport, reversible (periplasm), encoded by WP_022869010.1.
- 4-Aminobutanoate [periplasm] + H+ [periplasm] => 4-Aminobutanoate [cytosol] + H+ [cytosol]. 4-aminobutyrate transport in via proton symport (periplasm), encoded by WP_051125769.1.
- Phosphoenolpyruvate [cytosol] + N-Acetyl-D-glucosamine [periplasm] => N-Acetyl-D-glucosamine 6-phosphate [cytosol] + Pyruvate [cytosol]. N-Acetyl-D-glucosamine transport via PEP:Pyr PTS  (periplasm), encoded by (WP_022868363.1 and WP_022869095.1) or (WP_022868363.1 and WP_022869095.1 and WP_022869096.1 and WP_026459468.1).
- Adenine [periplasm] + H+ [periplasm] <=> Adenine [cytosol] + H+ [cytosol]. Adenine transport via proton symport (reversible) (periplasm), encoded by WP_022867471.1.
- L-Alanine [periplasm] + H+ [periplasm] => L-Alanine [cytosol] + H+ [cytosol]. L-alanine transport in via proton symport (periplasm), encoded by WP_022867174.1.
- L-Alanine [periplasm] + Sodium [periplasm] => L-Alanine [cytosol] + Sodium [cytosol]. L-alanine transport in via sodium symport (periplasm), encoded by WP_022868217.1.
- ATP [cytosol] + H2O [cytosol] + L-Arginine [periplasm] => ADP [cytosol] + L-Arginine [cytosol] + H+ [cytosol] + Phosphate [cytosol]. L-arginine transport via ABC system (periplasm) (EC 3.6.3.21), encoded by WP_022867737.1 and WP_022868903.1.
- L-Aspartate [periplasm] + H+ [periplasm] => L-Aspartate [cytosol] + H+ [cytosol]. L-aspartate transport in via proton symport (periplasm), encoded by WP_022867572.1.
- Beta-Alanine [periplasm] + H+ [periplasm] => Beta-Alanine [cytosol] + H+ [cytosol]. Beta-alanine transport in via proton symport (periplasm), encoded by WP_022867174.1.
- ATP [cytosol] + H2O [cytosol] + Calcium [periplasm] => ADP [cytosol] + Calcium [cytosol] + H+ [cytosol] + Phosphate [cytosol]. Calcium transport via ABC system (periplasm) (EC 3.6.3.8), encoded by WP_022867841.1.
- ATP [cytosol] + H2O [cytosol] + D-Carnitine [periplasm] => ADP [cytosol] + D-Carnitine [cytosol] + H+ [cytosol] + Phosphate [cytosol]. D-carnitine transport via ABC system (periplasm), no gene assigned.
- D-Carnitine [periplasm] + H+ [periplasm] <=> D-Carnitine [cytosol] + H+ [cytosol]. D-carnitine outward transport (H+ antiport), encoded by WP_026459310.1.
- L-Carnitine [periplasm] + H+ [periplasm] <=> L-Carnitine [cytosol] + H+ [cytosol]. L-carnitine outward transport (H+ antiport), encoded by WP_026459310.1.
- Cytosine [periplasm] + H+ [periplasm] => Cytosine [cytosol] + H+ [cytosol]. Cytosine transport in via proton symport (periplasm), encoded by WP_022869101.1.
- ATP [cytosol] + H2O [cytosol] + Crotonobetaine [periplasm] => ADP [cytosol] + Crotonobetaine [cytosol] + H+ [cytosol] + Phosphate [cytosol]. Crotonobetaine transport via ABC system (periplasm), no gene assigned.
- Crotonobetaine [periplasm] + H+ [periplasm] <=> Crotonobetaine [cytosol] + H+ [cytosol]. Cronobetaine outward transport (H+ antiport), encoded by WP_026459310.1.
- ATP [cytosol] + H2O [cytosol] + L-Cysteine [periplasm] => ADP [cytosol] + L-Cysteine [cytosol] + H+ [cytosol] + Phosphate [cytosol]. L-cysteine uptake via ABC system (periplasm) (EC 3.6.3.21), encoded by WP_022867635.1 and WP_022868905.1 and WP_040434557.1.
- D-Alanine [periplasm] + H+ [periplasm] => D-Alanine [cytosol] + H+ [cytosol]. D-alanine transport in via proton symport (periplasm), encoded by WP_022867174.1.
- H+ [periplasm] + D-Lactate [periplasm] <=> H+ [cytosol] + D-Lactate [cytosol]. D-lactate transport via proton symport (periplasm), encoded by WP_022868166.1.
- H+ [periplasm] + D-Serine [periplasm] => H+ [cytosol] + D-Serine [cytosol]. D-serine transport in via proton symport (periplasm), encoded by WP_022867174.1.
- GTP [cytosol] + H2O [cytosol] + Fe2+ [periplasm] => Fe2+ [cytosol] + GDP [cytosol] + H+ [cytosol] + Phosphate [cytosol]. Iron (II) transport via ABC system (GTP) (periplasm), encoded by WP_022868058.1.
- GTP [cytosol] + H2O [cytosol] + Fe3+ [periplasm] => Fe3+ [cytosol] + GDP [cytosol] + H+ [cytosol] + Phosphate [cytosol]. Iron (III) transport via ABC system (GTP) (periplasm), encoded by WP_022868058.1.
- ATP [cytosol] + Enterochelin [cytosol] + H2O [cytosol] => ADP [cytosol] + H+ [cytosol] + Phosphate [cytosol] + Enterochelin [periplasm]. Enterochelin transport2 via ABC system periplasm, encoded by WP_022867381.1.
- D-Galacturonate [periplasm] + H+ [periplasm] <=> D-Galacturonate [cytosol] + H+ [cytosol]. D-galacturonate transport via proton symport, reversible (periplasm), no gene assigned.
- D-Gluconate [periplasm] + H+ [periplasm] <=> D-Gluconate [cytosol] + H+ [cytosol]. D-gluconate transport via proton symport, reversible (periplasm), encoded by WP_022868724.1 or WP_022869003.1 or WP_022869010.1.
- Phosphoenolpyruvate [cytosol] + D-Glucose [periplasm] => D-Glucose 6-phosphate [cytosol] + Pyruvate [cytosol]. D-glucose transport via PEP:Pyr PTS (periplasm), encoded by (WP_022868363.1 and WP_022869095.1) or (WP_022868361.1 and WP_022868363.1 and WP_022869095.1 and WP_022869096.1) or (WP_022868363.1 and WP_022869095.1 and WP_022869096.1 and WP_026459468.1).
- D-Glucose [periplasm] + H+ [periplasm] => D-Glucose [cytosol] + H+ [cytosol]. D-glucose transport in via proton symport (periplasm), encoded by WP_022868514.1.
- L-Glutamate [periplasm] + H+ [periplasm] <=> L-Glutamate [cytosol] + H+ [cytosol]. L-glutamate transport via proton symport, reversible (periplasm), encoded by WP_022867572.1.
- Glycine betaine [periplasm] + H+ [periplasm] => Glycine betaine [cytosol] + H+ [cytosol]. Glycine betaine transport via proton symport (periplasm), encoded by WP_026459310.1.
- Glycolate [periplasm] + H+ [periplasm] <=> Glycolate [cytosol] + H+ [cytosol]. Glycolate transport via proton symport, reversible (periplasm), encoded by WP_022868166.1.
- Glycerol [cytosol] <=> Glycerol [periplasm]. Glycerol transport via channel (periplasm), spontaneous (no gene).
- Glycine [periplasm] + H+ [periplasm] => Glycine [cytosol] + H+ [cytosol]. Glycine transport in via proton symport (periplasm), encoded by WP_022867174.1.
- Glycine [periplasm] + Sodium [periplasm] => Glycine [cytosol] + Sodium [cytosol]. Glycine transport in via sodium symport (periplasm), encoded by WP_022868217.1.
- H2O [periplasm] <=> H2O [cytosol]. H2O transport via diffusion (periplasm), spontaneous (no gene).
- H+ [periplasm] + Hexanoate (n-C6:0) [periplasm] <=> H+ [cytosol] + Hexanoate (n-C6:0) [cytosol]. Hexanoate transport via proton symport, reversible (periplasm), no gene assigned.
- ATP [cytosol] + H2O [cytosol] + L-Histidine [periplasm] => ADP [cytosol] + H+ [cytosol] + L-Histidine [cytosol] + Phosphate [cytosol]. L-histidine transport via ABC system (periplasm) (EC 3.6.3.21), encoded by WP_022867737.1 and WP_022868903.1.
- H+ [periplasm] + L-Histidine [periplasm] <=> H+ [cytosol] + L-Histidine [cytosol]. L-histidine reversible transport via proton symport (periplasm), no gene assigned.
- H+ [periplasm] + L-Idonate [periplasm] <=> H+ [cytosol] + L-Idonate [cytosol]. L-idonate transport via proton symport, reversible (periplasm) (EC 3.6.3), encoded by WP_022869010.1.
- H+ [periplasm] + L-Lactate [periplasm] <=> H+ [cytosol] + L-Lactate [cytosol]. L-lactate reversible transport via proton symport (periplasm), encoded by WP_022868166.1.
- ATP [cytosol] + H2O [cytosol] + L-Lysine [periplasm] => ADP [cytosol] + H+ [cytosol] + L-Lysine [cytosol] + Phosphate [cytosol]. L-lysine transport via ABC system (periplasm) (EC 3.6.3.21), encoded by WP_022867737.1 and WP_022868903.1.
- ATP [cytosol] + H2O [cytosol] + Phosphatidylethanolamine (didodecanoyl, n-C12:0) [cytosol] => ADP [cytosol] + H+ [cytosol] + Phosphate [cytosol] + Phosphatidylethanolamine (didodecanoyl, n-C12:0) [periplasm]. Phosphatidylethanolamine transport via ABC system (n-C12:0, periplasm), encoded by WP_022867380.1 or WP_022867381.1.
- ATP [cytosol] + H2O [cytosol] + Phosphatidylethanolamine (ditetradecanoyl, n-C14:0) [cytosol] => ADP [cytosol] + H+ [cytosol] + Phosphate [cytosol] + Phosphatidylethanolamine (ditetradecanoyl, n-C14:0) [periplasm]. Phosphatidylethanolamine transport via ABC system (n-C14:0, periplasm), encoded by WP_022867380.1 or WP_022867381.1.
- ATP [cytosol] + H2O [cytosol] + Phosphatidylethanolamine (ditetradec-7-enoyl, n-C14:1) [cytosol] => ADP [cytosol] + H+ [cytosol] + Phosphate [cytosol] + Phosphatidylethanolamine (ditetradec-7-enoyl, n-C14:1) [periplasm]. Phosphatidylethanolamine transport via ABC system (n-C14:1, periplasm), encoded by WP_022867380.1 or WP_022867381.1.
- ATP [cytosol] + H2O [cytosol] + Phosphatidylethanolamine (dihexadecanoyl, n-C16:0) [cytosol] => ADP [cytosol] + H+ [cytosol] + Phosphate [cytosol] + Phosphatidylethanolamine (dihexadecanoyl, n-C16:0) [periplasm]. Phosphatidylethanolamine transport via ABC system (n-C16:0, periplasm), encoded by WP_022867380.1 or WP_022867381.1.
- ATP [cytosol] + H2O [cytosol] + Phosphatidylethanolamine (dihexadec-9enoyl, n-C16:1) [cytosol] => ADP [cytosol] + H+ [cytosol] + Phosphate [cytosol] + Phosphatidylethanolamine (dihexadec-9enoyl, n-C16:1) [periplasm]. Phosphatidylethanolamine transport via ABC system (n-C16:1, periplasm), encoded by WP_022867380.1 or WP_022867381.1.
- ATP [cytosol] + H2O [cytosol] + Phosphatidylethanolamine (dioctadecanoyl, n-C18:0) [cytosol] => ADP [cytosol] + H+ [cytosol] + Phosphate [cytosol] + Phosphatidylethanolamine (dioctadecanoyl, n-C18:0) [periplasm]. Phosphatidylethanolamine transport via ABC system (n-C18:0, periplasm), encoded by WP_022867380.1 or WP_022867381.1.
- ATP [cytosol] + H2O [cytosol] + Phosphatidylethanolamine (dioctadec-11-enoyl, n-C18:1) [cytosol] => ADP [cytosol] + H+ [cytosol] + Phosphate [cytosol] + Phosphatidylethanolamine (dioctadec-11-enoyl, n-C18:1) [periplasm]. Phosphatidylethanolamine transport via ABC system (n-C18:1, periplasm), encoded by WP_022867380.1 or WP_022867381.1.
- ATP [cytosol] + H2O [cytosol] + Phosphatidylglycerol (didodecanoyl, n-C12:0) [cytosol] => ADP [cytosol] + H+ [cytosol] + Phosphate [cytosol] + Phosphatidylglycerol (didodecanoyl, n-C12:0) [periplasm]. Phosphatidylglycerol transport via ABC system (n-C12:0, periplasm), encoded by WP_022867380.1 or WP_022867381.1.
- ATP [cytosol] + H2O [cytosol] + Phosphatidylglycerol (ditetradecanoyl, n-C14:0) [cytosol] => ADP [cytosol] + H+ [cytosol] + Phosphate [cytosol] + Phosphatidylglycerol (ditetradecanoyl, n-C14:0) [periplasm]. Phosphatidylglycerol transport via ABC system (n-C14:0, periplasm), encoded by WP_022867380.1 or WP_022867381.1.
- ATP [cytosol] + H2O [cytosol] + Phosphatidylglycerol (ditetradec-7-enoyl, n-C14:1) [cytosol] => ADP [cytosol] + H+ [cytosol] + Phosphate [cytosol] + Phosphatidylglycerol (ditetradec-7-enoyl, n-C14:1) [periplasm]. Phosphatidylglycerol transport via ABC system (n-C14:1, periplasm), encoded by WP_022867380.1 or WP_022867381.1.
- ATP [cytosol] + H2O [cytosol] + Phosphatidylglycerol (dihexadecanoyl, n-C16:0) [cytosol] => ADP [cytosol] + H+ [cytosol] + Phosphate [cytosol] + Phosphatidylglycerol (dihexadecanoyl, n-C16:0) [periplasm]. Phosphatidylglycerol transport via ABC system (n-C16:0, periplasm), encoded by WP_022867380.1 or WP_022867381.1.
- ATP [cytosol] + H2O [cytosol] + Phosphatidylglycerol (dihexadec-9-enoyl, n-C16:1) [cytosol] => ADP [cytosol] + H+ [cytosol] + Phosphate [cytosol] + Phosphatidylglycerol (dihexadec-9-enoyl, n-C16:1) [periplasm]. Phosphatidylglycerol transport via ABC system (n-C16:1, periplasm), encoded by WP_022867380.1 or WP_022867381.1.
- ATP [cytosol] + H2O [cytosol] + Phosphatidylglycerol (dioctadecanoyl, n-C18:0) [cytosol] => ADP [cytosol] + H+ [cytosol] + Phosphate [cytosol] + Phosphatidylglycerol (dioctadecanoyl, n-C18:0) [periplasm]. Phosphatidylglycerol transport via ABC system (n-C18:0, periplasm), encoded by WP_022867380.1 or WP_022867381.1.
- ATP [cytosol] + H2O [cytosol] + Phosphatidylglycerol (dioctadec-11-enoyl, n-C18:1) [cytosol] => ADP [cytosol] + H+ [cytosol] + Phosphate [cytosol] + Phosphatidylglycerol (dioctadec-11-enoyl, n-C18:1) [periplasm]. Phosphatidylglycerol transport via ABC system (n-C18:1, periplasm), encoded by WP_022867380.1 or WP_022867381.1.
- ATP [cytosol] + H2O [cytosol] + Phosphatidylglycerophosphate (dihexadecanoyl, n-C16:0) [cytosol] => ADP [cytosol] + H+ [cytosol] + Phosphate [cytosol] + Phosphatidylglycerophosphate (dihexadecanoyl, n-C16:0) [periplasm]. Phosphatidylglycerophosphate transport via ABC system (n-C16:0, periplasm), encoded by WP_022867380.1 or WP_022867381.1.
- ATP [cytosol] + H2O [cytosol] + Phosphatidylglycerophosphate (dihexadec-9-enoyl, n-C16:1) [cytosol] => ADP [cytosol] + H+ [cytosol] + Phosphate [cytosol] + Phosphatidylglycerophosphate (dihexadec-9-enoyl, n-C16:1) [periplasm]. Phosphatidylglycerophosphate transport via ABC system (n-C16:1, periplasm), encoded by WP_022867380.1 or WP_022867381.1.
- H+ [periplasm] + L-Proline [periplasm] <=> H+ [cytosol] + L-Proline [cytosol]. L-proline reversible transport via proton symport (periplasm), encoded by WP_026459310.1.
- Quinate [periplasm] <=> Quinate [cytosol]. Quinate transport (periplasm), no gene assigned.
- ATP [cytosol] + H2O [cytosol] + D-Ribose [periplasm] => ADP [cytosol] + H+ [cytosol] + Phosphate [cytosol] + D-Ribose [cytosol]. D-ribose transport via ABC system (periplasm) (EC 3.6.3.17), encoded by WP_022868821.1 or (WP_022868828.1 and WP_022868829.1 and WP_022868830.1).
- ATP [cytosol] + H2O [cytosol] + Salmochelin-S4 [cytosol] => ADP [cytosol] + H+ [cytosol] + Phosphate [cytosol] + Salmochelin-S4 [periplasm]. Salmochelin S4 transport via ABC system periplasm, encoded by WP_022867381.1.
- L-Threonine [cytosol] + H+ [periplasm] => H+ [cytosol] + L-Threonine [periplasm]. L-threonine efflux transport via proton antiport (periplasm), encoded by WP_022867342.1.
- H+ [periplasm] + Uracil [periplasm] => H+ [cytosol] + Uracil [cytosol]. Uracil transport in via proton symport (periplasm), encoded by WP_022869065.1.
- H+ [periplasm] + Arsenate [periplasm] <=> Arsenate [cytosol] + H+ [cytosol]. Arsenate reversible transport via symport (periplasm), encoded by WP_022867356.1.
- Arsenate [cytosol] + Sodium [periplasm] => Sodium [cytosol] + Arsenate [periplasm]. Arsenate transporter via sodium antiport (periplasm), no gene assigned.
- H+ [periplasm] + D Arabinose [periplasm] => H+ [cytosol] + D Arabinose [cytosol]. D-arabinose transport via proton symport (periplasm), no gene assigned.
- H+ [periplasm] + D Arabinose [cytosol] => H+ [cytosol] + D Arabinose [periplasm]. D-arabinose transport via proton antiport (periplasm), encoded by WP_083940726.1.
- ATP [cytosol] + Reduced glutathione [cytosol] + H2O [cytosol] => ADP [cytosol] + H+ [cytosol] + Phosphate [cytosol] + Reduced glutathione [periplasm]. Glutathione export via ABC system (cytoplasm to periplasm), encoded by WP_022868663.1.
- ATP [cytosol] + H2O [cytosol] + Reduced glutathione [periplasm] => ADP [cytosol] + Reduced glutathione [cytosol] + H+ [cytosol] + Phosphate [cytosol]. Reduced glutathione via ABC system (periplasm), encoded by (WP_022867272.1 and WP_022869049.1 and WP_026459496.1 and WP_083940870.1) or (WP_022868511.1 and WP_022869049.1 and WP_026459496.1 and WP_083940870.1).

Genes: WP_022868989.1, WP_022869010.1, WP_051125769.1, WP_022868363.1, WP_022869095.1, WP_022869096.1, WP_026459468.1, WP_022867471.1, WP_022867174.1, WP_022868217.1, WP_022867737.1, WP_022868903.1, WP_022867356.1, WP_022867572.1, WP_022867841.1, WP_026459310.1, WP_022869101.1, WP_022867635.1, WP_022868905.1, WP_040434557.1, WP_083940726.1, WP_022868166.1, WP_022868058.1, WP_022867381.1, WP_022868724.1, WP_022869003.1, WP_022868361.1, WP_022868514.1, WP_022868663.1, WP_022867272.1, WP_022869049.1, WP_026459496.1, WP_083940870.1, WP_022868511.1, WP_022867380.1, WP_022868821.1, WP_022868828.1, WP_022868829.1, WP_022868830.1, WP_022867342.1, WP_022869065.1